Organism: Deinococcus maricopensis DSM 21211. Proteins placed by automatic annotation (unreviewed entries).

Sub-pathway: IMP from 5-formamido-1-(5-phospho-D-ribosyl)imidazole-4-carboxamide
Step 1 of 1: IMP cyclohydrolase (EC 3.5.4.10); phosphoribosylaminoimidazolecarboxamide formyltransferase (EC 2.1.2.3). Genes: purH (Deima_1904, E8U910)
  IMP + H2O = 5-formamido-1-(5-phospho-D-ribosyl)imidazole-4-carboxamide [RHEA:18445]
  (6R)-10-formyltetrahydrofolate + 5-amino-1-(5-phospho-beta-D-ribosyl)imidazole-4-carboxamide = 5-formamido-1-(5-phospho-D-ribosyl)imidazole-4-carboxamide + (6S)-5,6,7,8-tetrahydrofolate [RHEA:22192]

Sub-pathway: N(1)-(5-phospho-D-ribosyl)glycinamide from 5-phospho-alpha-D-ribose 1-diphosphate
Step 1 of 2: amidophosphoribosyltransferase (EC 2.4.2.14). Genes: purF (Deima_2780, E8UBH0)
  5-phospho-beta-D-ribosylamine + L-glutamate + diphosphate = 5-phospho-alpha-D-ribose 1-diphosphate + L-glutamine + H2O [RHEA:14905]
Step 2 of 2: phosphoribosylamine--glycine ligase (EC 6.3.4.13). Genes: purD (Deima_2047, E8U9F1)
  5-phospho-beta-D-ribosylamine + glycine + ATP = N(1)-(5-phospho-beta-D-ribosyl)glycinamide + ADP + phosphate + H(+) [RHEA:17453]

Sub-pathway: N(2)-formyl-N(1)-(5-phospho-D-ribosyl)glycinamide from N(1)-(5-phospho-D-ribosyl)glycinamide (10-formyl THF route)
Step 1 of 1: phosphoribosylglycinamide formyltransferase 1 (EC 2.1.2.2). Genes: purN (Deima_2048, E8U9F2)
  N(1)-(5-phospho-beta-D-ribosyl)glycinamide + (6R)-10-formyltetrahydrofolate = N(2)-formyl-N(1)-(5-phospho-beta-D-ribosyl)glycinamide + (6S)-5,6,7,8-tetrahydrofolate + H(+) [RHEA:15053]

Sub-pathway: 5-amino-1-(5-phospho-D-ribosyl)imidazole from N(2)-formyl-N(1)-(5-phospho-D-ribosyl)glycinamide
Step 1 of 2: phosphoribosylformylglycinamidine synthase (EC 6.3.5.3). Genes: purS (Deima_2776, E8UBG6), purL (Deima_2779, E8UBG9)
  N(2)-formyl-N(1)-(5-phospho-beta-D-ribosyl)glycinamide + L-glutamine + ATP + H2O = 2-formamido-N(1)-(5-O-phospho-beta-D-ribosyl)acetamidine + L-glutamate + ADP + phosphate + H(+) [RHEA:17129]
Step 1 of 2: phosphoribosylformylglycinamidine synthase (EC 6.3.5.3); glutaminase (EC 3.5.1.2). Genes: purQ (Deima_2777, E8UBG7)
  N(2)-formyl-N(1)-(5-phospho-beta-D-ribosyl)glycinamide + L-glutamine + ATP + H2O = 2-formamido-N(1)-(5-O-phospho-beta-D-ribosyl)acetamidine + L-glutamate + ADP + phosphate + H(+) [RHEA:17129]
  L-glutamine + H2O = L-glutamate + NH4(+) [RHEA:15889]
Step 2 of 2: phosphoribosylformylglycinamidine cyclo-ligase (EC 6.3.3.1). Genes: purM (Deima_1334, E8U7E5)
  2-formamido-N(1)-(5-O-phospho-beta-D-ribosyl)acetamidine + ATP = 5-amino-1-(5-phospho-beta-D-ribosyl)imidazole + ADP + phosphate + H(+) [RHEA:23032]

Sub-pathway: 5-amino-1-(5-phospho-D-ribosyl)imidazole-4-carboxylate from 5-amino-1-(5-phospho-D-ribosyl)imidazole (N5-CAIR route)
Step 1 of 2: 5-(carboxyamino)imidazole ribonucleotide synthase (EC 6.3.4.18). Genes: purK (Deima_3175, E8U3W0)
  5-amino-1-(5-phospho-beta-D-ribosyl)imidazole + hydrogencarbonate + ATP = 5-carboxyamino-1-(5-phospho-D-ribosyl)imidazole + ADP + phosphate + 2 H(+) [RHEA:19317]
Step 2 of 2: 5-(carboxyamino)imidazole ribonucleotide mutase (EC 5.4.99.18). Genes: purE (Deima_3174, E8U3V9)
  5-carboxyamino-1-(5-phospho-D-ribosyl)imidazole + H(+) = 5-amino-1-(5-phospho-D-ribosyl)imidazole-4-carboxylate [RHEA:13193]

Sub-pathway: 5-amino-1-(5-phospho-D-ribosyl)imidazole-4-carboxamide from 5-amino-1-(5-phospho-D-ribosyl)imidazole-4-carboxylate
Step 1 of 2: phosphoribosylaminoimidazolesuccinocarboxamide synthase (EC 6.3.2.6). Genes: purC (Deima_2775, E8UBG5)
  5-amino-1-(5-phospho-D-ribosyl)imidazole-4-carboxylate + L-aspartate + ATP = (2S)-2-[5-amino-1-(5-phospho-beta-D-ribosyl)imidazole-4-carboxamido]succinate + ADP + phosphate + 2 H(+) [RHEA:22628]
Step 2 of 2: adenylosuccinate lyase (EC 4.3.2.2). Genes: Deima_2606 (E8UB00)
  N(6)-(1,2-dicarboxyethyl)-AMP = fumarate + AMP [RHEA:16853]
  (2S)-2-[5-amino-1-(5-phospho-beta-D-ribosyl)imidazole-4-carboxamido]succinate = 5-amino-1-(5-phospho-beta-D-ribosyl)imidazole-4-carboxamide + fumarate [RHEA:23920]

Sub-pathway: formate from 10-formyl-5,6,7,8-tetrahydrofolate
Step 1 of 1: formyltetrahydrofolate deformylase (EC 3.5.1.10). Genes: purU (Deima_0893, E8U658)
  (6R)-10-formyltetrahydrofolate + H2O = (6S)-5,6,7,8-tetrahydrofolate + formate + H(+) [RHEA:19833]

Pathway: IMP biosynthesis via de novo pathway (purine metabolism) in Deinococcus maricopensis DSM 21211.
